Pentose phosphate pathway in Nocardioides marmorisolisilvae

Class: Carbohydrate degradation. Proteins placed by automatic annotation (unreviewed entries).

Sub-pathway: D-glyceraldehyde 3-phosphate and beta-D-fructose 6-phosphate from D-ribose 5-phosphate and D-xylulose 5-phosphate (non-oxidative stage)
Step 2 of 3: transaldolase (EC 2.2.1.2). Genes: tal (EFL95_10625, A0A3N0DUX4)
  D-sedoheptulose 7-phosphate + D-glyceraldehyde 3-phosphate = D-erythrose 4-phosphate + beta-D-fructose 6-phosphate [RHEA:17053]

Sub-pathway: D-ribulose 5-phosphate from D-glucose 6-phosphate (oxidative stage)
Step 1 of 3: glucose-6-phosphate dehydrogenase (NADP(+)) (EC 1.1.1.49); glucose-6-phosphate dehydrogenase [NAD(P)(+)] (EC 1.1.1.363). Genes: zwf (EFL95_10635, A0A3N0DUY2)
  D-glucose 6-phosphate + NADP(+) = 6-phospho-D-glucono-1,5-lactone + NADPH + H(+) [RHEA:15841]
Step 2 of 3: 6-phosphogluconolactonase (EC 3.1.1.31). Genes: pgl (EFL95_10645, A0A3N0DVC1)
  6-phospho-D-glucono-1,5-lactone + H2O = 6-phospho-D-gluconate + H(+) [RHEA:12556]
